# Dnajc9
Organism: Rattus norvegicus (translated from human by orthology)
Identifier: F7FIQ4

Regulation collected from pathway and interaction resources:
Binding partners, no direction known: A6KLN8 [HINT, HuRI, IntAct; PMID 29568061, 32296183]; Q6LED0 [HINT, HuRI, IntAct; PMID 29568061, 32296183]